Organism: Quercus lobata
Source: MapMan bin assignment (PLAZA 5.0)

Genes assigned to this bin (1):
- QL11p015550

MapMan bin: RNA biosynthesis > organelle machinery > RNA polymerase activities > plastid-encoded RNA polymerase (PEP) complex > core components > core component RpoB
Identifier: 15.6.1.2.1.2
Parent bin: RNA biosynthesis > organelle machinery > RNA polymerase activities > plastid-encoded RNA polymerase (PEP) complex > core components
